Organism: Pontimicrobium aquaticum. Proteins placed by automatic annotation (unreviewed entries).

Sub-pathway: CMP-3-deoxy-D-manno-octulosonate from 3-deoxy-D-manno-octulosonate and CTP
Step 1 of 1: 3-deoxy-manno-octulosonate cytidylyltransferase (EC 2.7.7.38). Genes: kdsB (E5167_11880, A0A4U0ES22)
  3-deoxy-alpha-D-manno-oct-2-ulosonate + CTP = CMP-3-deoxy-beta-D-manno-octulosonate + diphosphate [RHEA:23448]

Pathway: CMP-3-deoxy-D-manno-octulosonate biosynthesis (nucleotide-sugar biosynthesis) in Pontimicrobium aquaticum.
